Organism: Mus musculus
Source: Rat Genome Database Pathway Ontology annotations
Evidence codes: ISO sequence orthology

Genes annotated directly: ISO from SMPDB (5):
- Tymp (thymidine phosphorylase)
- Cda (cytidine deaminase)
- Ces1d (carboxylesterase 1D)
- Slc28a1 (solute carrier family 28 (sodium-coupled nucleoside transporter), member 1)
- Tyms (thymidylate synthase)

Pathway: capecitabine pharmacokinetics pathway
The pathway of processing - absorption, distribution, metabolism or elimination - of capecitabine. Genetic variations can result in changes in the availability of the drug.
Identifier: PW:0002132
Parent terms: is a capecitabine drug pathway
